Organism: Pandoraea anapnoica. Proteins placed by automatic annotation (unreviewed entries).

Member: cysteine desulfurase (EC 2.8.1.7). Genes: iscS (PAN31117_04786, A0A5E5AJ26)
  (sulfur carrier)-H + L-cysteine = (sulfur carrier)-SH + L-alanine [RHEA:43892]

Pathway: iron-sulfur cluster biosynthesis (cofactor biosynthesis) in Pandoraea anapnoica.
